Malonyl-CoA biosynthesis in Fundicoccus ignavus

Class: Lipid metabolism. Proteins placed by automatic annotation (unreviewed entries).

Sub-pathway: malonyl-CoA from acetyl-CoA
Step 1 of 1: biotin carboxylase (EC 6.3.4.14). Genes: accC (GIY09_04880, A0A6I2GIV8)
  N(6)-biotinyl-L-lysyl-[protein] + hydrogencarbonate + ATP = N(6)-carboxybiotinyl-L-lysyl-[protein] + ADP + phosphate + H(+) [RHEA:13501]
Step 1 of 1: acetyl-CoA carboxytransferase (EC 2.1.3.15). Genes: accD (GIY09_04885, A0A6I2GBS7), accA (GIY09_04890, A0A6I2GI90)
  N(6)-carboxybiotinyl-L-lysyl-[protein] + acetyl-CoA = N(6)-biotinyl-L-lysyl-[protein] + malonyl-CoA [RHEA:54728]
